Organism: Actinobacillus indolicus. Proteins placed by automatic annotation (unreviewed entries).

Sub-pathway: D-ribose 5-phosphate from D-ribulose 5-phosphate (non-oxidative stage)
Step 1 of 1: ribose-5-phosphate isomerase (EC 5.3.1.6). Genes: rpiA (EXH44_03680, A0A4P7CH73)
  aldehydo-D-ribose 5-phosphate = D-ribulose 5-phosphate [RHEA:14657]

Sub-pathway: D-glyceraldehyde 3-phosphate and beta-D-fructose 6-phosphate from D-ribose 5-phosphate and D-xylulose 5-phosphate (non-oxidative stage)
Step 2 of 3: transaldolase (EC 2.2.1.2). Genes: tal (EXH44_07560, A0A4V1AY45)
  D-sedoheptulose 7-phosphate + D-glyceraldehyde 3-phosphate = D-erythrose 4-phosphate + beta-D-fructose 6-phosphate [RHEA:17053]

Sub-pathway: D-ribulose 5-phosphate from D-glucose 6-phosphate (oxidative stage)
Step 1 of 3: glucose-6-phosphate dehydrogenase (NADP(+)) (EC 1.1.1.49); glucose-6-phosphate dehydrogenase [NAD(P)(+)] (EC 1.1.1.363). Genes: zwf (EXH44_07405, A0A4P7CKF0)
  D-glucose 6-phosphate + NADP(+) = 6-phospho-D-glucono-1,5-lactone + NADPH + H(+) [RHEA:15841]
Step 2 of 3: 6-phosphogluconolactonase (EC 3.1.1.31). Genes: pgl (EXH44_07400, A0A4P7CLB2)
  6-phospho-D-glucono-1,5-lactone + H2O = 6-phospho-D-gluconate + H(+) [RHEA:12556]
Step 3 of 3: phosphogluconate dehydrogenase (NADP(+)-dependent, decarboxylating) (EC 1.1.1.44). Genes: gnd (EXH44_07375, A0A4P7CGG4)
  6-phospho-D-gluconate + NADP(+) = D-ribulose 5-phosphate + CO2 + NADPH [RHEA:10116]

Pathway: pentose phosphate pathway (carbohydrate degradation) in Actinobacillus indolicus.
